Cell cycle organisation > organelle division > mitochondrion and peroxisome division > DRP3-recruiting factor (FIS1)
Aquilegia oxysepala, MapMan bin assignment (PLAZA 5.0)

Identifier: 13.6.2.2
Parent bin: Cell cycle organisation > organelle division > mitochondrion and peroxisome division

Genes assigned to this bin (1):
- Aqoxy2G00332
